Clusters of the STRING functional association network
Organism: Nicotiana tabacum

NudC family, and Negative regulation of microtubule depolymerization: LOC107765625, LOC107768388, LOC107769667, LOC107769666, LOC107772365, LOC107775992, LOC107779336, LOC107779500, LOC107782456, LOC107785569, LOC107788562, LOC107790710, LOC107791897, LOC107796635, LOC107798015, LOC107808894, LOC107813171, LOC107816713, LOC107820260, LOC107821432, LOC107823497, LOC107831163
NudC family, and Negative regulation of microtubule depolymerization: LOC107768388, LOC107769667, LOC107769666, LOC107779500, LOC107785569, LOC107788562, LOC107790710, LOC107796635, LOC107798015, LOC107813171, LOC107816713, LOC107820260, LOC107821432, LOC107831163
Negative regulation of microtubule depolymerization, and NudC family: LOC107769667, LOC107779500, LOC107788562, LOC107790710, LOC107796635, LOC107813171, LOC107816713, LOC107821432, LOC107831163
Regulator of chromosome condensation (RCC1) repeat, and NudC family: LOC107772365, LOC107775992, LOC107779336, LOC107782456, LOC107808894, LOC107823497
Universal stress protein PHOS32/34, and NudC family: LOC107761700, LOC107773972, LOC107798288, LOC107808755, LOC107815638, LOC107827684
Mixed, incl. Regulator of chromosome condensation, RCC1, and WD repeat-containing protein RUP1/2: LOC107762526, LOC107764540, LOC107776776, LOC107778287, LOC107779363, LOC107781329, LOC107782543, LOC107782389, LOC107783407, LOC107791445, LOC107791812, LOC107795765, LOC107796054, LOC107799812, LOC107808100, LOC107813665, LOC107822820, LOC107830299, LOC107831140, LOC107832293
Mixed, incl. Cellular response to freezing, and Gastrulation: LOC107764540, LOC107782389, LOC107783407, LOC107813665, LOC107822820, LOC107830299
Mixed, incl. WD repeat-containing protein RUP1/2, and Mucilage biosynthetic process: LOC107762526, LOC107776776, LOC107778287, LOC107782543, LOC107791445, LOC107795765, LOC107796054, LOC107799812, LOC107808100, LOC107831140
Mucilage biosynthetic process, and Leucine Rich Repeat: LOC107762526, LOC107782543, LOC107791445, LOC107799812, LOC107808100
Mixed, incl. Endocytosis: LOC107771265, LOC107783226, LOC107792551, LOC107796494, LOC107798768, LOC107799250, LOC107810409, LOC107821851
Mixed, incl. Nucleosomal DNA binding, and Nucleologenesis: LOC107759715, LOC107762765, LOC107765117, LOC107771130, LOC107773773, LOC107776184, LOC107777364, LOC107778578, LOC107779969, LOC107782019, LOC107783065, LOC107783260, LOC107783486, LOC107783974, LOC107784505, LOC107787390, LOC107788860, LOC107789806, LOC107799562, LOC107800777, LOC107804205, LOC107807395, LOC107808961, LOC107810431, LOC107812446, LOC107813987, LOC107816032, LOC107816486, LOC107821069, LOC107821465, LOC107825311, LOC107826290, LOC107828776, LOC107830645, LOC107832070
Mixed, incl. Nucleologenesis, and Sterile alpha motif.: LOC107759715, LOC107765117, LOC107771130, LOC107773773, LOC107776184, LOC107777364, LOC107778578, LOC107779969, LOC107782019, LOC107783065, LOC107783260, LOC107783974, LOC107784505, LOC107787390, LOC107788860, LOC107789806, LOC107799562, LOC107804205, LOC107812446, LOC107813987, LOC107816032, LOC107816486, LOC107821069, LOC107821465, LOC107825311, LOC107830645
Mixed, incl. Nucleologenesis, and Protein RCC2: LOC107773773, LOC107776184, LOC107779969, LOC107783260, LOC107783974, LOC107784505, LOC107787390, LOC107799562, LOC107812446, LOC107813987, LOC107816032, LOC107821465, LOC107825311
Nucleologenesis, and La protein, xRRM domain: LOC107773773, LOC107779969, LOC107783260, LOC107783974, LOC107813987, LOC107821465
Protein RCC2, and Single-stranded DNA-binding protein: LOC107776184, LOC107787390, LOC107799562, LOC107812446, LOC107816032, LOC107825311
Mixed, incl. THUMP domain, and Sterile alpha motif.: LOC107765117, LOC107771130, LOC107777364, LOC107778578, LOC107782019, LOC107788860, LOC107789806, LOC107816486, LOC107821069, LOC107830645
Mixed, incl. THUMP domain, and Uncharacterised conserved protein UCP030333, DNA/RNA-binding Alba-related: LOC107771130, LOC107777364, LOC107778578, LOC107788860, LOC107816486
Mixed, incl. High mobility group protein HMGA, and Histone-lysine N-methyltransferase ASHR2-like: LOC107762765, LOC107783486, LOC107800777, LOC107810431, LOC107826290, LOC107828776, LOC107832070
TIM23 mitochondrial import inner membrane translocase complex, and Allinase: LOC107759990, LOC107761529, LOC107764440, LOC107764774, LOC107765781, LOC107766184, LOC107766603, LOC107766834, LOC107767871, LOC107768967, LOC107770629, LOC107770973, LOC107772319, LOC107774764, LOC107775522, LOC107775857, LOC107775889, LOC107778570, LOC107779405, LOC107780764, LOC107783856, LOC107790782, LOC107793788, LOC107794924, LOC107796281, LOC107796280, LOC107798644, LOC107798642, LOC107799119, LOC107799187, LOC107799719, LOC107802356, LOC107802587, LOC107802923, LOC107804069, LOC107805474, LOC107805980, LOC107806689, LOC107806706, LOC107809785, LOC107817190, LOC107817345, LOC107817736, LOC107818542, LOC107819893, LOC107821765, LOC107821766, LOC107823458, LOC107824701, LOC107825354, LOC107825539, LOC107827421, LOC107827672, LOC107827889, LOC107827762, LOC107828135, GrpE1
TIM23 mitochondrial import inner membrane translocase complex: LOC107759990, LOC107761529, LOC107764440, LOC107764774, LOC107765781, LOC107766184, LOC107766603, LOC107766834, LOC107768967, LOC107770629, LOC107770973, LOC107772319, LOC107774764, LOC107775857, LOC107775889, LOC107779405, LOC107780764, LOC107790782, LOC107793788, LOC107794924, LOC107796281, LOC107796280, LOC107798644, LOC107798642, LOC107799119, LOC107799187, LOC107799719, LOC107802356, LOC107802587, LOC107802923, LOC107804069, LOC107805474, LOC107805980, LOC107806689, LOC107806706, LOC107809785, LOC107817190, LOC107817345, LOC107817736, LOC107818542, LOC107819893, LOC107821765, LOC107823458, LOC107824701, LOC107825354, LOC107825539, LOC107827421, LOC107827672, LOC107827762, LOC107828135, GrpE1
TIM23 mitochondrial import inner membrane translocase complex: LOC107759990, LOC107761529, LOC107764440, LOC107764774, LOC107765781, LOC107766184, LOC107766603, LOC107766834, LOC107768967, LOC107770629, LOC107770973, LOC107772319, LOC107774764, LOC107775889, LOC107779405, LOC107780764, LOC107790782, LOC107793788, LOC107794924, LOC107796281, LOC107796280, LOC107798644, LOC107799119, LOC107799187, LOC107799719, LOC107802356, LOC107802587, LOC107804069, LOC107805474, LOC107805980, LOC107806689, LOC107806706, LOC107809785, LOC107817190, LOC107817345, LOC107817736, LOC107818542, LOC107819893, LOC107821765, LOC107823458, LOC107825354, LOC107825539, LOC107827421, LOC107827762, LOC107828135, GrpE1
TIM23 mitochondrial import inner membrane translocase complex: LOC107759990, LOC107761529, LOC107765781, LOC107766603, LOC107766834, LOC107768967, LOC107770629, LOC107770973, LOC107772319, LOC107774764, LOC107775889, LOC107779405, LOC107780764, LOC107790782, LOC107793788, LOC107794924, LOC107796281, LOC107796280, LOC107798644, LOC107799119, LOC107799187, LOC107799719, LOC107802587, LOC107804069, LOC107805980, LOC107806706, LOC107817190, LOC107817736, LOC107818542, LOC107819893, LOC107821765, LOC107823458, LOC107825354, LOC107825539, LOC107827421, LOC107827762, LOC107828135, GrpE1
TIM23 mitochondrial import inner membrane translocase complex: LOC107759990, LOC107761529, LOC107766834, LOC107768967, LOC107770629, LOC107770973, LOC107772319, LOC107774764, LOC107775889, LOC107779405, LOC107780764, LOC107790782, LOC107793788, LOC107794924, LOC107796281, LOC107796280, LOC107798644, LOC107799119, LOC107799187, LOC107799719, LOC107802587, LOC107804069, LOC107805980, LOC107806706, LOC107817736, LOC107818542, LOC107819893, LOC107821765, LOC107823458, LOC107825354, LOC107825539, LOC107827421, LOC107828135
TIM23 mitochondrial import inner membrane translocase complex: LOC107766834, LOC107768967, LOC107770629, LOC107770973, LOC107772319, LOC107774764, LOC107775889, LOC107779405, LOC107780764, LOC107790782, LOC107793788, LOC107794924, LOC107796281, LOC107796280, LOC107798644, LOC107799719, LOC107802587, LOC107805980, LOC107806706, LOC107817736, LOC107818542, LOC107819893, LOC107821765, LOC107823458, LOC107825354, LOC107825539, LOC107827421
TIM23 mitochondrial import inner membrane translocase complex: LOC107766834, LOC107768967, LOC107770629, LOC107770973, LOC107772319, LOC107775889, LOC107779405, LOC107790782, LOC107793788, LOC107794924, LOC107796281, LOC107796280, LOC107802587, LOC107806706, LOC107817736, LOC107818542, LOC107819893, LOC107823458, LOC107825354, LOC107825539, LOC107827421
TIM23 mitochondrial import inner membrane translocase complex: LOC107766834, LOC107768967, LOC107770973, LOC107772319, LOC107775889, LOC107794924, LOC107796281, LOC107796280, LOC107817736, LOC107818542, LOC107819893, LOC107823458, LOC107825354, LOC107825539, LOC107827421
Mixed, incl. Tim21 IMS domain superfamily, and Tim23-like: LOC107766834, LOC107768967, LOC107770973, LOC107775889, LOC107796280, LOC107817736, LOC107823458, LOC107827421
Tim44-like domain, and TIM22 mitochondrial import inner membrane insertion complex: LOC107764440, LOC107764774, LOC107806689, LOC107809785, LOC107817345
Tim10-like, and TIM22 mitochondrial import inner membrane insertion complex: LOC107761004, LOC107763125, LOC107774950, LOC107786874, LOC107787189, LOC107791230, LOC107794232, LOC107799693, LOC107802976, LOC107806109, LOC107806808, LOC107809748, LOC107809986, LOC107812300, LOC107814288, LOC107815547, LOC107817433, LOC107818568, LOC107823389, LOC107827786
Tim10-like, and TIM22 mitochondrial import inner membrane insertion complex: LOC107763125, LOC107774950, LOC107786874, LOC107787189, LOC107791230, LOC107802976, LOC107806109, LOC107806808, LOC107809748, LOC107809986, LOC107812300, LOC107814288, LOC107815547, LOC107827786
Tim10-like, and Mitochondrion targeting sequence binding: LOC107763125, LOC107786874, LOC107787189, LOC107791230, LOC107806808, LOC107809748, LOC107812300, LOC107827786
Tim10/DDP family zinc finger, and Mitochondrial intermembrane space protein transporter complex: LOC107761004, LOC107794232, LOC107799693, LOC107817433, LOC107818568, LOC107823389
Depolymerisation of the Nuclear Lamina, and Phosphatidylinositol transfer protein: LOC107759962, LOC107764295, LOC107772144, LOC107772129, LOC107789826, LOC107796847, LOC107798893, LOC107806648, LOC107812874, LOC107812956, LOC107813271, LOC107831184
Dullard phosphatase domain, eukaryotic, and Lipin, N-terminal conserved region: LOC107759962, LOC107764295, LOC107772144, LOC107772129, LOC107798893, LOC107806648
Mixed, incl. Eukaryotic porin/Tom40, and Zinc/iron permease, fungal/plant: LOC107759040, LOC107764418, LOC107771031, LOC107771512, LOC107773040, LOC107773837, LOC107777563, LOC107777768, LOC107779756, LOC107782265, LOC107782418, LOC107789296, LOC107789297, LOC107789294, LOC107789293, LOC107789620, LOC107789843, LOC107795753, LOC107796356, LOC107797222, LOC107798016, LOC107802466, LOC107803966, LOC107804231, LOC107804330, LOC107806567, LOC107808931, LOC107811807, LOC107811897, LOC107815770, LOC107816271, LOC107817209, LOC107817817, LOC107818419, LOC107818614, LOC107818647, LOC107819986, LOC107821002, LOC107823043, LOC107823886, LOC107824474, LOC107825638, LOC107826311, LOC107826411, LOC107828464, LOC107829582, LOC107830579, LOC107831129, LOC107831810, LOC107832440, NtVDAC2, NtVDAC3
Mixed, incl. Eukaryotic porin/Tom40, and SAM complex: LOC107759040, LOC107764418, LOC107771031, LOC107771512, LOC107773040, LOC107773837, LOC107777563, LOC107779756, LOC107782265, LOC107782418, LOC107789296, LOC107789294, LOC107789293, LOC107789620, LOC107789843, LOC107795753, LOC107796356, LOC107797222, LOC107798016, LOC107802466, LOC107803966, LOC107804231, LOC107804330, LOC107806567, LOC107811807, LOC107811897, LOC107815770, LOC107816271, LOC107817209, LOC107817817, LOC107818419, LOC107818614, LOC107818647, LOC107819986, LOC107821002, LOC107823043, LOC107824474, LOC107826311, LOC107826411, LOC107828464, LOC107829582, LOC107830579, LOC107831129, LOC107831810, LOC107832440, NtVDAC2, NtVDAC3
Mixed, incl. Eukaryotic porin/Tom40, and SAM complex: LOC107764418, LOC107771031, LOC107771512, LOC107773040, LOC107773837, LOC107777563, LOC107779756, LOC107782265, LOC107782418, LOC107789620, LOC107789843, LOC107795753, LOC107796356, LOC107797222, LOC107798016, LOC107802466, LOC107803966, LOC107804231, LOC107804330, LOC107806567, LOC107811807, LOC107811897, LOC107815770, LOC107816271, LOC107817209, LOC107817817, LOC107818419, LOC107818614, LOC107818647, LOC107819986, LOC107821002, LOC107823043, LOC107824474, LOC107826311, LOC107826411, LOC107828464, LOC107829582, LOC107831129, LOC107831810, LOC107832440, NtVDAC2, NtVDAC3
Eukaryotic porin/Tom40, and SAM complex: LOC107764418, LOC107771031, LOC107771512, LOC107773040, LOC107773837, LOC107777563, LOC107779756, LOC107782265, LOC107789620, LOC107789843, LOC107796356, LOC107797222, LOC107802466, LOC107803966, LOC107804231, LOC107804330, LOC107806567, LOC107811807, LOC107811897, LOC107815770, LOC107816271, LOC107817209, LOC107817817, LOC107818419, LOC107818614, LOC107818647, LOC107819986, LOC107821002, LOC107823043, LOC107824474, LOC107826311, LOC107826411, LOC107829582, LOC107831129, LOC107831810, LOC107832440, NtVDAC3
Eukaryotic porin/Tom40, and SAM complex: LOC107764418, LOC107771031, LOC107771512, LOC107773040, LOC107773837, LOC107777563, LOC107779756, LOC107782265, LOC107789843, LOC107796356, LOC107797222, LOC107802466, LOC107803966, LOC107804231, LOC107804330, LOC107806567, LOC107811897, LOC107815770, LOC107816271, LOC107817209, LOC107817817, LOC107818614, LOC107818647, LOC107819986, LOC107821002, LOC107824474, LOC107826311, LOC107829582, LOC107831129, LOC107831810, LOC107832440, NtVDAC3
Eukaryotic porin/Tom40, and SAM complex: LOC107771031, LOC107771512, LOC107773837, LOC107777563, LOC107779756, LOC107796356, LOC107797222, LOC107802466, LOC107803966, LOC107804231, LOC107804330, LOC107806567, LOC107811897, LOC107815770, LOC107816271, LOC107817209, LOC107817817, LOC107818614, LOC107818647, LOC107821002, LOC107826311, LOC107829582, LOC107831129, LOC107831810, LOC107832440, NtVDAC3
